MapMan bin: Protein biosynthesis > translation elongation > eEF5 poly-P/G elongation factor activity
Species: Eragrostis curvula
Database: MapMan bin assignment (PLAZA 5.0)
Identifier: 17.5.3
Parent bin: Protein biosynthesis > translation elongation
Child terms with annotated genes: Protein biosynthesis > translation elongation > eEF5 poly-P/G elongation factor activity > poly-P/G elongation factor (eEF5/eIF5A) (7); Protein biosynthesis > translation elongation > eEF5 poly-P/G elongation factor activity > regulatory eEF5 hypusination (4)

Protein biosynthesis > translation elongation > eEF5 poly-P/G elongation factor activity > poly-P/G elongation factor (eEF5/eIF5A) (7):
EJB05_11462 EJB05_13688 EJB05_04364 EJB05_40693 EJB05_04410 EJB05_04409 EJB05_04363

Protein biosynthesis > translation elongation > eEF5 poly-P/G elongation factor activity > regulatory eEF5 hypusination (4):
EJB05_04604, EJB05_19160, EJB05_37718, EJB05_46811
